Organism: Allobosea thiooxidans. Proteins placed by automatic annotation (unreviewed entries).

Other members. Genes: ARD30_22880 (A0A0Q3LXN6), ARD30_20080 (A0A0Q3M076), ARD30_02165 (A0A0Q3M7S2), ARD30_16475 (A0A0Q3PIJ3)

Pathway: osmoregulated periplasmic glucan (OPG) biosynthesis (glycan metabolism) in Allobosea thiooxidans.
